A KEGG organism pathway
Organism: Cobetia amphilecti (Prokaryotes > Bacteria > other Gammaproteobacteria > Cobetia)
The steps and any description are KEGG's general ones. This genome's genes are matched to them by orthology.

Genes:
- rpsA (LCW13_13375): 30S ribosomal protein S1 [K02945]
- rpsB (LCW13_15590): 30S ribosomal protein S2 [K02967]
- rpsC (LCW13_16570): 30S ribosomal protein S3 [K02982]
- rpsD (LCW13_16480): 30S ribosomal protein S4 [K02986]
- rpsE (LCW13_16515): 30S ribosomal protein S5 [K02988]
- rpsF (LCW13_01685): 30S ribosomal protein S6 [K02990]
- rpsG (LCW13_16620): 30S ribosomal protein S7 [K02992]
- rpsH (LCW13_16530): 30S ribosomal protein S8 [K02994]
- rpsI (LCW13_03650): 30S ribosomal protein S9 [K02996]
- rpsJ (LCW13_16605): 30S ribosomal protein S10 [K02946]
- rpsK (LCW13_16485): 30S ribosomal protein S11 [K02948]
- rpsL (LCW13_16625): 30S ribosomal protein S12 [K02950]
- rpsM (LCW13_16490): 30S ribosomal protein S13 [K02952]
- rpsN (LCW13_16535): 30S ribosomal protein S14 [K02954]
- rpsO (LCW13_00870): 30S ribosomal protein S15 [K02956]
- rpsP (LCW13_15920): 30S ribosomal protein S16 [K02959]
- rpsQ (LCW13_16555): 30S ribosomal protein S17 [K02961]
- rpsR (LCW13_01690): 30S ribosomal protein S18 [K02963]
- rpsS (LCW13_16580): 30S ribosomal protein S19 [K02965]
- rpsT (LCW13_16310): 30S ribosomal protein S20 [K02968]
- rpsU (LCW13_15000): 30S ribosomal protein S21 [K02970]
- rplA (LCW13_16650): 50S ribosomal protein L1 [K02863]
- rplB (LCW13_16585): 50S ribosomal protein L2 [K02886]
- rplC (LCW13_16600): 50S ribosomal protein L3 [K02906]
- rplD (LCW13_16595): 50S ribosomal protein L4 [K02926]
- rplE (LCW13_16540): 50S ribosomal protein L5 [K02931]
- rplF (LCW13_16525): 50S ribosomal protein L6 [K02933]
- rplL (LCW13_16640): 50S ribosomal protein L7/L12 [K02935]
- rplI (LCW13_01700): 50S ribosomal protein L9 [K02939]
- rplJ (LCW13_16645): 50S ribosomal protein L10 [K02864]
- rplK (LCW13_16655): 50S ribosomal protein L11 [K02867]
- rplM (LCW13_03645): 50S ribosomal protein L13 [K02871]
- rplN (LCW13_16550): 50S ribosomal protein L14 [K02874]
- rplO (LCW13_16505): 50S ribosomal protein L15 [K02876]
- rplP (LCW13_16565): 50S ribosomal protein L16 [K02878]
- rplQ (LCW13_16470): 50S ribosomal protein L17 [K02879]
- rplR (LCW13_16520): 50S ribosomal protein L18 [K02881]
- rplS (LCW13_15905): 50S ribosomal protein L19 [K02884]
- rplT (LCW13_12125): 50S ribosomal protein L20 [K02887]
- rplU (LCW13_16330): 50S ribosomal protein L21 [K02888]
- rplV (LCW13_16575): 50S ribosomal protein L22 [K02890]
- rplW (LCW13_16590): 50S ribosomal protein L23 [K02892]
- rplX (LCW13_16545): 50S ribosomal protein L24 [K02895]
- LCW13_03330: 50S ribosomal protein L25/general stress protein Ctc [K02897]
- rpmA (LCW13_16325): 50S ribosomal protein L27 [K02899]
- rpmB (LCW13_15710): 50S ribosomal protein L28 [K02902]
- rpmC (LCW13_16560): 50S ribosomal protein L29 [K02904]
- rpmD (LCW13_16510): 50S ribosomal protein L30 [K02907]
- rpmE (LCW13_15370): 50S ribosomal protein L31 [K02909]
- rpmF (LCW13_04560): 50S ribosomal protein L32 [K02911]
- rpmG (LCW13_15705): 50S ribosomal protein L33 [K02913]
- rpmH (LCW13_17405): 50S ribosomal protein L34 [K02914]
- rpmI (LCW13_12130): 50S ribosomal protein L35 [K02916]
- rpmJ (LCW13_16495): 50S ribosomal protein L36 [K02919]
- LCW13_01000: 16S ribosomal RNA [K01977]
- LCW13_02975: 23S ribosomal RNA [K01980]
- LCW13_01005: 23S ribosomal RNA [K01980]

This pathway is Ribosome - Cobetia amphilecti.
KEGG pathway camh03010
Class: Genetic Information Processing > Translation
